Organism: Ciceribacter ferrooxidans. Proteins placed by automatic annotation (unreviewed entries).

Sub-pathway: D-glyceraldehyde 3-phosphate and glycerone phosphate from D-glucose
Step 2 of 4: glucose-6-phosphate isomerase (EC 5.3.1.9). Genes: pgi (EUU22_18125, A0A4Q2T017)
  alpha-D-glucose 6-phosphate = beta-D-fructose 6-phosphate [RHEA:11816]
Step 3 of 4: diphosphate--fructose-6-phosphate 1-phosphotransferase (EC 2.7.1.90). Genes: pfp (EUU22_13515, A0A4Q2T532)
  beta-D-fructose 6-phosphate + diphosphate = beta-D-fructose 1,6-bisphosphate + phosphate + H(+) [RHEA:13613]
Step 4 of 4: fructose-bisphosphate aldolase (EC 4.1.2.13). Genes: EUU22_16055 (A0A4Q2T1C0)
  beta-D-fructose 1,6-bisphosphate = D-glyceraldehyde 3-phosphate + dihydroxyacetone phosphate [RHEA:14729]

Sub-pathway: D-glyceraldehyde 3-phosphate from glycerone phosphate
Step 1 of 1: triose-phosphate isomerase (EC 5.3.1.1). Genes: tpiA (EUU22_04970, A0A4Q2TG41)
  D-glyceraldehyde 3-phosphate = dihydroxyacetone phosphate [RHEA:18585]

Sub-pathway: pyruvate from D-glyceraldehyde 3-phosphate
Step 2 of 5: phosphoglycerate kinase (EC 2.7.2.3). Genes: pgk (EUU22_11120, A0A4Q2SZF6)
  (2R)-3-phosphoglycerate + ATP = (2R)-3-phospho-glyceroyl phosphate + ADP [RHEA:14801]
Step 3 of 5: phosphoglycerate mutase (2,3-diphosphoglycerate-dependent) (EC 5.4.2.11); phosphoglycerate mutase (2,3-diphosphoglycerate-independent) (EC 5.4.2.12). Genes: gpmA (EUU22_16710, A0A4Q2SZE1)
  (2R)-2-phosphoglycerate = (2R)-3-phosphoglycerate [RHEA:15901]
Step 4 of 5: phosphopyruvate hydratase (EC 4.2.1.11). Genes: eno (EUU22_04885, A0A4Q2TDF8)
  (2R)-2-phosphoglycerate = phosphoenolpyruvate + H2O [RHEA:10164]
Step 5 of 5: pyruvate kinase (EC 2.7.1.40). Genes: pyk (EUU22_10995, A0A4Q2T3J4)
  pyruvate + ATP = phosphoenolpyruvate + ADP + H(+) [RHEA:18157]

Not placed at a step:
Other members. Genes: EUU22_11115 (A0A4Q2T3W4), EUU22_00310 (A0A4Q2TZ61)

Pathway: glycolysis (carbohydrate degradation) in Ciceribacter ferrooxidans.
